Organism: Polaribacter pectinis. Proteins placed by automatic annotation (unreviewed entries).

Sub-pathway: dinitrogen from nitrate
Step 2 of 4: nitrite reductase (NO-forming) (EC 1.7.2.1). Genes: nirK (H9W90_04825, A0A7G9LCV1)
  nitric oxide + Fe(III)-[cytochrome c] + H2O = Fe(II)-[cytochrome c] + nitrite + 2 H(+) [RHEA:15233]

Pathway: nitrate reduction (denitrification) (nitrogen metabolism) in Polaribacter pectinis.
